Protein homeostasis > ubiquitin-proteasome system > ubiquitin-fold protein conjugation > UFM conjugation > UFM-ligase E3 protein
Arabidopsis thaliana, MapMan bin assignment (MapMan store resource 532)

Identifier: 19.2.2.6.4
Parent bin: Protein homeostasis > ubiquitin-proteasome system > ubiquitin-fold protein conjugation > UFM conjugation

Genes assigned to this bin (1):
- AT3G46220 (E3 UFM1-protein ligase-like protein)
